L-phenylalanine biosynthesis in Cylindrospermum stagnale PCC 7417

Class: Amino-acid biosynthesis. Proteins placed by automatic annotation (unreviewed entries).

Sub-pathway: phenylpyruvate from prephenate
Step 1 of 1: prephenate dehydratase (EC 4.2.1.51). Genes: pheA (Cylst_4996, K9X5Y7)
  prephenate + H(+) = 3-phenylpyruvate + CO2 + H2O [RHEA:21648]
